Pathway: Pentose and glucuronate interconversions - Lelliottia sp. WB101
KEGG pathway lew00040
Organism: Lelliottia sp. WB101 (Prokaryotes > Bacteria > Enterobacteria > Lelliottia)
Genes are placed on KEGG's reference pathway by orthology. The organism may not use every step.
Class: Metabolism > Carbohydrate metabolism

[Glucuronate degradation, glucuronate => pyruvate + glyceraldehyde-3P (module M00061, complete in this genome)]
(1) D-Glucuronate <=> D-Fructuronate (R01482, EC 5.3.1.12). Catalysed by glucuronate isomerase: DAI21_07710.
(2) D-Fructuronate <=> D-Mannonate. D-Mannonate + NAD+ <=> D-Fructuronate + NADH + H+ (R02454, EC 1.1.1.57). Catalysed by fructuronate reductase: DAI21_16275.
(3) D-Mannonate <=> 2-Dehydro-3-deoxy-D-gluconate. D-Mannonate <=> 2-Dehydro-3-deoxy-D-gluconate + H2O (R05606, EC 4.2.1.8). Catalysed by mannonate dehydratase: uxuA (DAI21_12255); mannonate dehydratase: DAI21_16295, DAI21_21480.
(4) 2-Dehydro-3-deoxy-D-gluconate <=> 2-Dehydro-3-deoxy-6-phospho-D-gluconate. ATP + 2-Dehydro-3-deoxy-D-gluconate <=> ADP + 2-Dehydro-3-deoxy-6-phospho-D-gluconate (R01541, EC 2.7.1.45). Catalysed by 2-dehydro-3-deoxygluconokinase: DAI21_03465, DAI21_05670.
(5) 2-Dehydro-3-deoxy-6-phospho-D-gluconate <=> Pyruvate + D-Glyceraldehyde 3-phosphate. 2-Dehydro-3-deoxy-6-phospho-D-gluconate <=> D-Glyceraldehyde 3-phosphate + Pyruvate (R05605, EC 4.1.2.14). Catalysed by 2-dehydro-3-deoxyphosphogluconate aldolase / (4S)-4-hydroxy-2-oxoglutarate aldolase: DAI21_13755.

[Galacturonate degradation, bacteria, galacturonate => pyruvate + glyceraldehyde-3P (module M00631, complete in this genome)]
(1) D-Galacturonate <=> D-Tagaturonate (R01983, EC 5.3.1.12). Catalysed by glucuronate isomerase: DAI21_07710.
(2) D-Tagaturonate => D-Altronate. D-Altronate + NAD+ <=> D-Tagaturonate + NADH + H+ (R02555, EC 1.1.1.58). Catalysed by tagaturonate reductase: DAI21_15740.
(3) D-Altronate => 2-Dehydro-3-deoxy-D-gluconate. D-Altronate <=> 2-Dehydro-3-deoxy-D-gluconate + H2O (R01540, EC 4.2.1.7). Catalysed by altronate hydrolase: DAI21_07715.
(4) 2-Dehydro-3-deoxy-D-gluconate <=> 2-Dehydro-3-deoxy-6-phospho-D-gluconate. Reaction R01541 (DAI21_03465, DAI21_05670), as in step 4 of module M00061.
(5) 2-Dehydro-3-deoxy-6-phospho-D-gluconate <=> Pyruvate + D-Glyceraldehyde 3-phosphate. Reaction R05605 (DAI21_13755), as in step 5 of module M00061.

[Further reactions]
  UDP-glucose <=> UDP-glucuronate. UDP-glucose + H2O + 2 NAD+ <=> UDP-glucuronate + 2 NADH + 2 H+ (R00286, EC 1.1.1.22). Catalysed by UDPglucose 6-dehydrogenase: DAI21_12885.
  D-Xylulose <=> D-Xylulose 5-phosphate. ATP + D-Xylulose <=> ADP + D-Xylulose 5-phosphate (R01639, EC 2.7.1.17). Catalysed by xylulokinase: DAI21_03555.
  Pectin => Pectate. Pectin + n H2O <=> n Methanol + Pectate (R02362, EC 3.1.1.11). Catalysed by pectinesterase: DAI21_19995.
  D-Glucose 1-phosphate => UDP-glucose. UTP + D-Glucose 1-phosphate <=> Diphosphate + UDP-glucose (R00289, EC 2.7.7.9). Catalysed by UTP--glucose-1-phosphate uridylyltransferase: galU (DAI21_14540), DAI21_12810.
  L-Gulonate <=> D-Fructuronate. L-Gulonate + NAD+ <=> D-Fructuronate + NADH + H+ (R10848, EC 1.1.1.380). Catalysed by L-gulonate 5-dehydrogenase: DAI21_16285.
  3-Dehydro-L-gulonate <=> (4R,5S)-4,5,6-Trihydroxy-2,3-dioxohexanoate. 3-Dehydro-L-gulonate + NAD+ <=> (4R,5S)-4,5,6-Trihydroxy-2,3-dioxohexanoate + NADH + H+ (R02637, EC 1.1.1.130). Catalysed by 3-dehydro-L-gulonate 2-dehydrogenase: DAI21_03610.
  3-Dehydro-L-gulonate <=> (4R,5S)-4,5,6-Trihydroxy-2,3-dioxohexanoate. 3-Dehydro-L-gulonate + NADP+ <=> (4R,5S)-4,5,6-Trihydroxy-2,3-dioxohexanoate + NADPH + H+ (R02639, EC 1.1.1.130). Catalysed by 3-dehydro-L-gulonate 2-dehydrogenase: DAI21_03610.
  3-Dehydro-L-gulonate 6-phosphate => L-Xylulose 5-phosphate. 3-Dehydro-L-gulonate 6-phosphate + H+ <=> L-Xylulose 5-phosphate + CO2 (R07125, EC 4.1.1.85). Catalysed by 3-dehydro-L-gulonate-6-phosphate decarboxylase: DAI21_03635, ulaD (DAI21_02110).
  L-Xylulose <=> L-Xylulose 1-phosphate. ATP + L-Xylulose <=> ADP + L-Xylulose 1-phosphate (R01902, EC 2.7.1.5). Catalysed by rhamnulokinase: DAI21_04800.
  L-Xylulose 1-phosphate <=> Glycerone phosphate + Glycolaldehyde (R01785, EC 4.1.2.19). Catalysed by rhamnulose-1-phosphate aldolase: DAI21_04790.
  D-Xylonate <=> 2-Dehydro-3-deoxy-D-xylonate. D-Xylonate <=> 2-Dehydro-3-deoxy-D-xylonate + H2O (R02429, EC 4.2.1.82). Catalysed by xylonate dehydratase: DAI21_01690.
  2-Dehydro-3-deoxy-D-xylonate <=> Pyruvate. 2-Dehydro-3-deoxy-D-xylonate <=> Pyruvate + Glycolaldehyde (R01782, EC 4.1.2.28). Catalysed by 2-dehydro-3-deoxy-D-pentonate aldolase: DAI21_01695.
  D-Xylose <=> D-Xylulose (R01432, EC 5.3.1.5). Catalysed by xylose isomerase: xylA (DAI21_03560).
  D-Xylulose <=> D-Lyxose (R01898, EC 5.3.1.15). Catalysed by D-lyxose ketol-isomerase: DAI21_02565.
  4-(4-Deoxy-alpha-D-gluc-4-enuronosyl)-D-galacturonate => 5-Dehydro-4-deoxy-D-glucuronate. 4-(4-Deoxy-alpha-D-gluc-4-enuronosyl)-D-galacturonate <=> 2 5-Dehydro-4-deoxy-D-glucuronate (R04382, EC 4.2.2.6). Catalysed by oligogalacturonide lyase: DAI21_09040, DAI21_09060.
  5-Dehydro-4-deoxy-D-glucuronate <=> (4S)-4,6-Dihydroxy-2,5-dioxohexanoate (R04383, EC 5.3.1.17). Catalysed by 4-deoxy-L-threo-5-hexosulose-uronate ketol-isomerase: DAI21_09045.
  Digalacturonate => 4-Deoxy-L-threo-hex-4-enopyranuronate. Digalacturonate <=> 4-Deoxy-L-threo-hex-4-enopyranuronate + D-Galacturonate (R13198, EC 4.2.2.6). Catalysed by oligogalacturonide lyase: DAI21_09040, DAI21_09060.
  4-Deoxy-L-threo-hex-4-enopyranuronate <=> 5-Dehydro-4-deoxy-D-glucuronate (R13196, EC 4.2.99.25). Catalysed by unsaturated pyranuronate lyase: DAI21_09090.
  2-Dehydro-3-deoxy-D-gluconate <=> (4S)-4,6-Dihydroxy-2,5-dioxohexanoate. 2-Dehydro-3-deoxy-D-gluconate + NAD+ <=> (4S)-4,6-Dihydroxy-2,5-dioxohexanoate + NADH + H+ (R01542, EC 1.1.1.127). Catalysed by 2-dehydro-3-deoxy-D-gluconate 5-dehydrogenase: kduD (DAI21_09050), kduD (DAI21_17655).
  D-Ribulose 5-phosphate <=> D-Xylulose 5-phosphate (R01529, EC 5.1.3.1). Catalysed by ribulose-phosphate 3-epimerase: DAI21_06320.
  L-Arabinose <=> L-Ribulose (R01761, EC 5.3.1.4). Catalysed by L-arabinose isomerase: DAI21_00890.
  L-Ribulose 5-phosphate <=> L-Xylulose 5-phosphate (R03244, EC 5.1.3.22). Catalysed by L-ribulose-5-phosphate 3-epimerase: DAI21_03640, DAI21_02105.
  L-Ribulose 5-phosphate <=> D-Xylulose 5-phosphate (R05850, EC 5.1.3.4). Catalysed by L-ribulose-5-phosphate 4-epimerase: araD (DAI21_03645), araD (DAI21_00895), araD (DAI21_02100).

[Modules complete in this genome]
  Glucuronate degradation, glucuronate => pyruvate + glyceraldehyde-3P (M00061)
  Galacturonate degradation, bacteria, galacturonate => pyruvate + glyceraldehyde-3P (M00631)
